L-fucose degradation in Mariniflexile fucanivorans

Class: Carbohydrate degradation. Proteins placed by automatic annotation (unreviewed entries).

Sub-pathway: L-lactaldehyde and glycerone phosphate from L-fucose
Step 1 of 3: L-fucose isomerase (EC 5.3.1.25). Genes: fucI (EV196_10468, A0A4R1RJS4)
  L-fucose = L-fuculose [RHEA:17233]
